Organism: Lactuca sativa
Source: MapMan bin assignment (PLAZA 5.0)

Phospholipid:sterol acyltransferase (2):
Lsat_1_v5_gn_2_111960 Lsat_1_v5_gn_8_92240

Acyl-CoA:cholesterol acyltransferase (13):
Lsat_1_v5_gn_9_12041, Lsat_1_v5_gn_4_62001, Lsat_1_v5_gn_4_62400, Lsat_1_v5_gn_5_2901, Lsat_1_v5_gn_5_74480, Lsat_1_v5_gn_4_118920, Lsat_1_v5_gn_5_2860, Lsat_1_v5_gn_4_61981, Lsat_1_v5_gn_9_90861, Lsat_1_v5_gn_7_13641, Lsat_1_v5_gn_4_62300, Lsat_1_v5_gn_4_62200, Lsat_1_v5_gn_7_13601

MapMan bin: Lipid metabolism > phytosterol biosynthesis > phytosterol esterification
Identifier: 5.5.4
Parent bin: Lipid metabolism > phytosterol biosynthesis
Child terms with annotated genes: Lipid metabolism > phytosterol biosynthesis > phytosterol esterification > phospholipid:sterol acyltransferase (2); Lipid metabolism > phytosterol biosynthesis > phytosterol esterification > acyl-CoA:cholesterol acyltransferase (13)
